Underwater shoot and internode elongation

Organism: Brassica oleracea
Source: Plant Reactome R-BOL-9030908; GO: response to water (GO:0009415)

Inferred computationally, by protein orthology, from the curated rice pathway; names of forms and residue numbers follow that pathway's proteins.

Part of: Response to submergence

Steps (the source gives no order):

Step 1. Binding of SUB1A with SAB22
Reaction: Homologues of SUB1A TF + Homologues of SAB22 => SUB1A TF:SAB22
Location: nucleoplasm
Where:
  Homologues of SUB1A TF = any of LOC106298761, LOC106299615
  Homologues of SAB22 = any of LOC106296657, LOC106343239, LOC106307934
  SUB1A TF:SAB22 = complex of Homologues of SUB1A TF, Homologues of SAB22

Step 2. Binding of SUB1C and SAB22
Reaction: LOC106298761 + Homologues of SAB22 => SUB1C:SAB22
Location: nucleoplasm
Where:
  SUB1C:SAB22 = complex of LOC106298761, Homologues of SAB22

Participating genes (5): LOC106296657, LOC106298761, LOC106299615, LOC106307934, LOC106343239